Organism: Pseudothioclava arenosa. Proteins placed by automatic annotation (unreviewed entries).

Sub-pathway: phosphatidylethanolamine from CDP-diacylglycerol
Step 2 of 2: phosphatidylserine decarboxylase (EC 4.1.1.65). Genes: psd (CLN94_06150, A0A2A4CT55)
  a 1,2-diacyl-sn-glycero-3-phospho-L-serine + H(+) = a 1,2-diacyl-sn-glycero-3-phosphoethanolamine + CO2 [RHEA:20828]

Pathway: phosphatidylethanolamine biosynthesis (phospholipid metabolism) in Pseudothioclava arenosa.
